# Galactose metabolism - Brassica napus (rape)
KEGG pathway bna00052
Organism: Brassica napus (rape) (Eukaryotes > Plants > Eudicots > Mustard family)
Derived from the reference map by orthology, which does not show that the pathway is active here.
Class: Metabolism > Carbohydrate metabolism

Galactose degradation, Leloir pathway, galactose => alpha-D-glucose-1P (module M00632, partly present):
(1) D-Galactose <=> alpha-D-Galactose (R10619, EC 5.1.3.3). Catalysed by aldose 1-epimerase: 106347601, 106347294, 106370561, 106435209, 106435212, 106443147, 106443851, 106422508, 106431843, 106452044, 106372131, 106372132, 106386195, 106390142, 106386287, 111215681, 111202378.
(2) alpha-D-Galactose => alpha-D-Galactose 1-phosphate. Reaction R01092. No gene is listed for this step.
(3) alpha-D-Galactose 1-phosphate + UDP-glucose <=> UDP-alpha-D-galactose + D-Glucose 1-phosphate. UDP-glucose + alpha-D-Galactose 1-phosphate <=> D-Glucose 1-phosphate + UDP-alpha-D-galactose (R00955, EC 2.7.7.12). Catalysed by UDPglucose--hexose-1-phosphate uridylyltransferase: 106387774, 106391345.
(4) UDP-alpha-D-galactose <=> UDP-glucose. UDP-glucose <=> UDP-alpha-D-galactose (R00291, EC 5.1.3.2). Catalysed by UDP-glucose 4-epimerase: 106362044, 106366470, 106450969, 106376000, 106439843, 106441598, 106444525, 106433599, 106445565, 106382378, 106410765, 106416177, 106407573, 106422285.

Further reactions:
  D-Tagatose 6-phosphate <=> D-Tagatose 1,6-bisphosphate. D-Tagatose 6-phosphate + ATP <=> D-Tagatose 1,6-bisphosphate + ADP (R03236, EC 2.7.1.11). Catalysed by 6-phosphofructokinase 1: 106365546, 106361379, 106359929, 106368673, 106371466, 106444275, 106432840, 106429174, 106436268, 106384186, 106400744, 106375458, 106375323, 106381271, 106386063, 106387449, 106401306, 106396415, 106397275, 106418226, 106415835, 106410347, 111214456.
  D-Tagatose 6-phosphate <=> D-Tagatose 1,6-bisphosphate. CTP + D-Tagatose 6-phosphate <=> CDP + D-Tagatose 1,6-bisphosphate (R03237, EC 2.7.1.11). Catalysed by 6-phosphofructokinase 1: 106365546, 106361379, 106359929, 106368673, 106371466, 106444275, 106432840, 106429174, 106436268, 106384186, 106400744, 106375458, 106375323, 106381271, 106386063, 106387449, 106401306, 106396415, 106397275, 106418226, 106415835, 106410347, 111214456.
  D-Tagatose 6-phosphate <=> D-Tagatose 1,6-bisphosphate. UTP + D-Tagatose 6-phosphate <=> UDP + D-Tagatose 1,6-bisphosphate (R03238, EC 2.7.1.11). Catalysed by 6-phosphofructokinase 1: 106365546, 106361379, 106359929, 106368673, 106371466, 106444275, 106432840, 106429174, 106436268, 106384186, 106400744, 106375458, 106375323, 106381271, 106386063, 106387449, 106401306, 106396415, 106397275, 106418226, 106415835, 106410347, 111214456.
  D-Tagatose 6-phosphate <=> D-Tagatose 1,6-bisphosphate. ITP + D-Tagatose 6-phosphate <=> IDP + D-Tagatose 1,6-bisphosphate (R03239, EC 2.7.1.11). Catalysed by 6-phosphofructokinase 1: 106365546, 106361379, 106359929, 106368673, 106371466, 106444275, 106432840, 106429174, 106436268, 106384186, 106400744, 106375458, 106375323, 106381271, 106386063, 106387449, 106401306, 106396415, 106397275, 106418226, 106415835, 106410347, 111214456.
  alpha-D-Galactose 1-phosphate <=> UDP-alpha-D-galactose. UTP + alpha-D-Galactose 1-phosphate <=> Diphosphate + UDP-alpha-D-galactose (R00502, EC 2.7.7.64). Catalysed by UDP-sugar pyrophosphorylase: 106415929, 106368564.
  Lactose => alpha-D-Glucose + D-Galactose. Lactose + H2O <=> alpha-D-Glucose + D-Galactose (R01678, EC 3.2.1.23). Catalysed by beta-galactosidase: 106445462, 106431377; beta-galactosidase: 106353620, 106405405, 106418278.
  alpha-D-Glucose <=> alpha-D-Glucose 6-phosphate. ATP + alpha-D-Glucose <=> ADP + alpha-D-Glucose 6-phosphate (R01786, EC 2.7.1.1). Catalysed by hexokinase: 106357578, 106359065, 106439029, 106449712, 106368828, 106445383, 106447109, 106426837, 106425081, 106373402, 111207313, 106384641, 106406721, 106402685, 106416669.
  Galactan => D-Galactose. Galactan + H2O <=> D-Galactose + Galactan (R01105, EC 3.2.1.23). Catalysed by beta-galactosidase: 106445462, 106431377.
  UDP-alpha-D-galactose => alpha-D-Galactosyl-(1->3)-1D-myo-inositol. UDP-alpha-D-galactose + myo-Inositol <=> UDP + alpha-D-Galactosyl-(1->3)-1D-myo-inositol (R01192, EC 2.4.1.123). Catalysed by inositol 3-alpha-galactosyltransferase: 106379755, 106392335, 106365790, 106359899, 106359900, 106365403, 106436392, 106429468, 106429483, 106368606, 106432583, 106450883, 106429112, 106429113, 106378576, 106377467, 106374789, 106377002, 106391407, 106396142, 106405336, 106419861.
  alpha-D-Galactosyl-(1->3)-1D-myo-inositol <=> D-Galactose + myo-Inositol. alpha-D-Galactosyl-(1->3)-1D-myo-inositol + H2O <=> myo-Inositol + D-Galactose (R01194, EC 3.2.1.22). Catalysed by alpha-galactosidase: 106367968, 106368090, 106380528, 106380533, 106384971, 106384972, 106396524, 106396847, 111213341, 111213342, 111204257, 111210464.
  Sucrose + alpha-D-Galactosyl-(1->3)-1D-myo-inositol => Raffinose. alpha-D-Galactosyl-(1->3)-1D-myo-inositol + Sucrose <=> myo-Inositol + Raffinose (R02411, EC 2.4.1.82). Catalysed by raffinose synthase: 106357640, 106354090, 106418461, 106371765, 106371767, 106415291, 106451567, 111204673, 106434993, 106446161, 106439490.
  Raffinose => Sucrose. Raffinose + H2O <=> D-Galactose + Sucrose (R01103, EC 3.2.1.22). Catalysed by alpha-galactosidase: 106367968, 106368090, 106380528, 106380533, 106384971, 106384972, 106396524, 106396847, 111213341, 111213342, 111204257, 111210464.
  Sucrose => D-Glucose + D-Fructose. Sucrose + H2O <=> D-Fructose + D-Glucose (R00801, EC 3.2.1.20, 3.2.1.26). Catalysed by alpha-glucosidase: 106358523, 106429859; beta-fructofuranosidase: 106385410, 106394897, 106450213, 106348467, 106350952, 106345760, 106351119, 106349011, 106445165, 106452309, 106440622, 106440623, 106435765, 106392374, 106356559, 106430884, 106436892, 106424553, 106376237, 106395051, 106400960, 106400975, 106414967, 106415017, 106420036, 106452306, 111201246, 111211016, 106400976.
  Raffinose => Melibiose. Raffinose + H2O <=> Melibiose + D-Fructose (R02410, EC 3.2.1.26). Catalysed by beta-fructofuranosidase: 106385410, 106394897, 106450213, 106348467, 106350952, 106345760, 106351119, 106349011, 106445165, 106452309, 106440622, 106440623, 106435765, 106392374, 106356559, 106430884, 106436892, 106424553, 106376237, 106395051, 106400960, 106400975, 106414967, 106415017, 106420036, 106452306, 111201246, 111211016, 106400976.
  Melibiose => D-Galactose + D-Glucose. Melibiose + H2O <=> D-Galactose + D-Glucose (R01101, EC 3.2.1.22). Catalysed by alpha-galactosidase: 106367968, 106368090, 106380528, 106380533, 106384971, 106384972, 106396524, 106396847, 111213341, 111213342, 111204257, 111210464.
  Raffinose => Stachyose. alpha-D-Galactosyl-(1->3)-1D-myo-inositol + Raffinose <=> myo-Inositol + Stachyose (R03418, EC 2.4.1.67). Catalysed by stachyose synthetase: 106435597, 106426636.
  Stachyose => D-Galactose + Raffinose. Stachyose + H2O <=> Raffinose + D-Galactose (R03634, EC 3.2.1.22). Catalysed by alpha-galactosidase: 106367968, 106368090, 106380528, 106380533, 106384971, 106384972, 106396524, 106396847, 111213341, 111213342, 111204257, 111210464.
  Stachyose => D-Gal alpha 1->6D-Gal alpha 1->6D-Glucose. Stachyose + H2O <=> D-Gal alpha 1->6D-Gal alpha 1->6D-Glucose + D-Fructose (R03635, EC 3.2.1.26). Catalysed by beta-fructofuranosidase: 106385410, 106394897, 106450213, 106348467, 106350952, 106345760, 106351119, 106349011, 106445165, 106452309, 106440622, 106440623, 106435765, 106392374, 106356559, 106430884, 106436892, 106424553, 106376237, 106395051, 106400960, 106400975, 106414967, 106415017, 106420036, 106452306, 111201246, 111211016, 106400976.
  D-Gal alpha 1->6D-Gal alpha 1->6D-Glucose => Melibiose + D-Galactose. D-Gal alpha 1->6D-Gal alpha 1->6D-Glucose + H2O <=> D-Galactose + Melibiose (R05549, EC 3.2.1.22). Catalysed by alpha-galactosidase: 106367968, 106368090, 106380528, 106380533, 106384971, 106384972, 106396524, 106396847, 111213341, 111213342, 111204257, 111210464.
  D-Glucose 1-phosphate <=> UDP-glucose. UTP + D-Glucose 1-phosphate <=> Diphosphate + UDP-glucose (R00289, EC 2.7.7.64, 2.7.7.9). Catalysed by UTP--glucose-1-phosphate uridylyltransferase: 106450722, 106450527, 106386306, 106387293, 106386311, 111207933; UDP-sugar pyrophosphorylase: 106415929, 106368564.
  D-Glucose 1-phosphate <=> alpha-D-Glucose 6-phosphate (R00959, EC 5.4.2.2). Catalysed by phosphoglucomutase: 106423685, 106434227, 106440984, 106401373, 106398336, 106415353.
  3-beta-D-Galactosyl-sn-glycerol <=> Glycerol + D-Galactose. 3-beta-D-Galactosyl-sn-glycerol + H2O <=> D-Galactose + Glycerol (R01104, EC 3.2.1.22). Catalysed by alpha-galactosidase: 106367968, 106368090, 106380528, 106380533, 106384971, 106384972, 106396524, 106396847, 111213341, 111213342, 111204257, 111210464.
  Epimelibiose <=> D-Mannose + D-Galactose. Epimelibiose + H2O <=> D-Mannose + D-Galactose (R01329, EC 3.2.1.22). Catalysed by alpha-galactosidase: 106367968, 106368090, 106380528, 106380533, 106384971, 106384972, 106396524, 106396847, 111213341, 111213342, 111204257, 111210464.
  Melibiitol <=> D-Sorbitol + D-Galactose. Melibiitol + H2O <=> D-Sorbitol + D-Galactose (R02926, EC 3.2.1.22). Catalysed by alpha-galactosidase: 106367968, 106368090, 106380528, 106380533, 106384971, 106384972, 106396524, 106396847, 111213341, 111213342, 111204257, 111210464.
